# RNA degradation - Candidatus Nitrosocosmicus franklandianus
KEGG pathway nfn03018
Organism: Candidatus Nitrosocosmicus franklandianus (Prokaryotes > Archaea > Nitrososphaerota > Nitrosocosmicus)
The steps and any description are KEGG's general ones. This genome's genes are matched to them by orthology.
Class: Genetic Information Processing > Folding, sorting and degradation

The correct processing, quality control and turnover of cellular RNA molecules are critical to many aspects in the expression of genetic information. In eukaryotes, two major pathways of mRNA decay exist and both pathways are initiated by poly(A) shortening of the mRNA. In the 5' to 3' pathway, this is followed by decapping which then permits the 5' to 3' exonucleolytic degradation of transcripts. In the 3' to 5' pathway, the exosome, a large multisubunit complex, plays a key role. The exosome exists in archaeal cells, too. In bacteria, endoribonuclease E, a key enzyme involved in RNA decay and processing, organizes a protein complex called degradosome. RNase E or R interacts with the phosphate-dependent exoribonuclease polynucleotide phosphorylase, DEAD-box helicases, and additional factors in the RNA-degrading complex.

Genes:
- csl (NFRAN_1878): Exosome complex component Csl4 [K07573]
- rrp (NFRAN_1747): Exosome complex component Rrp4 [K03679]
- rrp (NFRAN_1749): Exosome complex component Rrp42 [K12589]
- rrp (NFRAN_1748): Exosome complex component Rrp41 [K11600]
- eno (NFRAN_2917): Enolase [K01689; EC 4.2.1.11]
- cshA (NFRAN_1356): DEAD-box ATP-dependent RNA helicase CshA [K05592; EC 5.6.2.7]
- dnaK (NFRAN_1464): chaperone Hsp70, co-chaperone with DnaJ [K04043]
